Organism: Bifidobacterium callitrichos. Proteins placed by automatic annotation (unreviewed entries).

Sub-pathway: D-ribose 5-phosphate from D-ribulose 5-phosphate (non-oxidative stage)
Step 1 of 1: ribose-5-phosphate isomerase (EC 5.3.1.6). Genes: rpiA (CPA40_03345, A0A2T3GBY6)
  aldehydo-D-ribose 5-phosphate = D-ribulose 5-phosphate [RHEA:14657]

Sub-pathway: D-glyceraldehyde 3-phosphate and beta-D-fructose 6-phosphate from D-ribose 5-phosphate and D-xylulose 5-phosphate (non-oxidative stage)
Step 2 of 3: transaldolase (EC 2.2.1.2). Genes: tal (CPA40_11020, A0A2T3G7J3)
  D-sedoheptulose 7-phosphate + D-glyceraldehyde 3-phosphate = D-erythrose 4-phosphate + beta-D-fructose 6-phosphate [RHEA:17053]

Sub-pathway: D-ribulose 5-phosphate from D-glucose 6-phosphate (oxidative stage)
Step 1 of 3: glucose-6-phosphate dehydrogenase (NADP(+)) (EC 1.1.1.49); glucose-6-phosphate dehydrogenase [NAD(P)(+)] (EC 1.1.1.363). Genes: zwf (CPA40_04225, A0A2T3GBK0)
  D-glucose 6-phosphate + NADP(+) = 6-phospho-D-glucono-1,5-lactone + NADPH + H(+) [RHEA:15841]
Step 2 of 3: 6-phosphogluconolactonase (EC 3.1.1.31). Genes: CPA40_04235 (A0A2T3GBJ5)
  6-phospho-D-glucono-1,5-lactone + H2O = 6-phospho-D-gluconate + H(+) [RHEA:12556]
Step 3 of 3: phosphogluconate dehydrogenase (NADP(+)-dependent, decarboxylating) (EC 1.1.1.44). Genes: CPA40_07530 (A0A2T3G9H9)
  6-phospho-D-gluconate + NADP(+) = D-ribulose 5-phosphate + CO2 + NADPH [RHEA:10116]

Pathway: pentose phosphate pathway (carbohydrate degradation) in Bifidobacterium callitrichos.
